Amino sugar and nucleotide sugar metabolism - Paraburkholderia kururiensis
KEGG pathway phun00520
Organism: Paraburkholderia kururiensis (Prokaryotes > Bacteria > Betaproteobacteria > Paraburkholderia)
Derived from the reference map by orthology, which does not show that the pathway is active here.
Only part of this genome's gene assignments is listed here.
Class: Metabolism > Glycan biosynthesis and metabolism

UDP-MurNAc biosynthesis, Fru-6P => UDP-MurNAc (module M00995, complete in this genome)
1) D-Fructose 6-phosphate => D-Glucosamine 6-phosphate. Reaction R00768.
2) D-Glucosamine 6-phosphate <=> alpha-D-Glucosamine 1-phosphate. alpha-D-Glucosamine 1-phosphate <=> D-Glucosamine 6-phosphate (R02060, EC 5.4.2.10). Catalysed by phosphoglucosamine mutase: glmM (U0042_13720).
3) alpha-D-Glucosamine 1-phosphate => N-Acetyl-alpha-D-glucosamine 1-phosphate. Acetyl-CoA + alpha-D-Glucosamine 1-phosphate <=> CoA + N-Acetyl-alpha-D-glucosamine 1-phosphate (R05332, EC 2.3.1.157). Catalysed by bifunctional UDP-N-acetylglucosamine pyrophosphorylase / glucosamine-1-phosphate N-acetyltransferase: glmU (U0042_18210).
4) N-Acetyl-alpha-D-glucosamine 1-phosphate => UDP-N-acetyl-alpha-D-glucosamine. UTP + N-Acetyl-alpha-D-glucosamine 1-phosphate <=> Diphosphate + UDP-N-acetyl-alpha-D-glucosamine (R00416, EC 2.7.7.23). Catalysed by bifunctional UDP-N-acetylglucosamine pyrophosphorylase / glucosamine-1-phosphate N-acetyltransferase: glmU.
5) UDP-N-acetyl-alpha-D-glucosamine => UDP-N-acetyl-3-(1-carboxyvinyl)-D-glucosamine. Phosphoenolpyruvate + UDP-N-acetyl-alpha-D-glucosamine <=> UDP-N-acetyl-3-(1-carboxyvinyl)-D-glucosamine + Orthophosphate (R00660, EC 2.5.1.7). Catalysed by UDP-N-acetylglucosamine 1-carboxyvinyltransferase: murA (U0042_17505).
6) UDP-N-acetyl-3-(1-carboxyvinyl)-D-glucosamine => UDP-N-acetylmuramate. UDP-N-acetylmuramate + NAD+ <=> UDP-N-acetyl-3-(1-carboxyvinyl)-D-glucosamine + NADH + H+ (R03191, EC 1.3.1.98). Catalysed by UDP-N-acetylmuramate dehydrogenase: murB (U0042_15870). Alternatively: UDP-N-acetylmuramate + NADP+ <=> UDP-N-acetyl-3-(1-carboxyvinyl)-D-glucosamine + NADPH + H+ (R03192, EC 1.3.1.98). Catalysed by UDP-N-acetylmuramate dehydrogenase: murB.

GDP-Man biosynthesis, Fru-6P => GDP-Man (module M01000, complete in this genome)
1) D-Fructose 6-phosphate <=> D-Mannose 6-phosphate. D-Mannose 6-phosphate <=> D-Fructose 6-phosphate (R00772, EC 5.3.1.8). Catalysed by mannose-1-phosphate guanylyltransferase / mannose-6-phosphate isomerase: U0042_10695.
2) D-Mannose 6-phosphate <=> D-Mannose 1-phosphate. Reaction R01818.
3) D-Mannose 1-phosphate <=> GDP-mannose. GTP + D-Mannose 1-phosphate <=> Diphosphate + GDP-mannose (R00885, EC 2.7.7.13). Catalysed by mannose-1-phosphate guanylyltransferase / mannose-6-phosphate isomerase: U0042_10695.

Further reactions
* N-Acetylmuramic acid 6-phosphate => N-Acetylmuramate. N-Acetylmuramic acid 6-phosphate + H2O <=> N-Acetylmuramate + Orthophosphate (R11785, EC 3.1.3.105). Catalysed by N-acetyl-D-muramate 6-phosphate phosphatase: gph (U0042_14485).
* D-Glucose 1-phosphate <=> UDP-glucose. UTP + D-Glucose 1-phosphate <=> Diphosphate + UDP-glucose (R00289, EC 2.7.7.9). Catalysed by UTP--glucose-1-phosphate uridylyltransferase: galU (U0042_10595), galU (U0042_13125), galU (U0042_24870).
* UDP-glucose <=> UDP-alpha-D-galactose (R00291, EC 5.1.3.2). Catalysed by UDP-glucose 4-epimerase: galE (U0042_23120).
* UDP-N-acetyl-alpha-D-glucosamine <=> UDP-N-acetyl-D-mannosamine (R00420, EC 5.1.3.14). Catalysed by UDP-N-acetylglucosamine 2-epimerase (non-hydrolysing): wecB (U0042_22775).
* N-Acetyl-D-glucosamine 6-phosphate => D-Glucosamine 6-phosphate. N-Acetyl-D-glucosamine 6-phosphate + H2O <=> D-Glucosamine 6-phosphate + Acetate (R02059, EC 3.5.1.25). Catalysed by N-acetylglucosamine-6-phosphate deacetylase: nagA (U0042_20865).
* N-Acetyl-D-glucosamine => N-Acetyl-D-glucosamine 6-phosphate. Protein N(pi)-phospho-L-histidine + N-Acetyl-D-glucosamine <=> Protein histidine + N-Acetyl-D-glucosamine 6-phosphate (R05199, EC 2.7.1.193). Catalysed by N-acetylglucosamine PTS system EIICBA or EIICB component: nagE (U0042_20880).
* Chitobiose => N-Acetyl-D-glucosamine. Chitobiose + H2O <=> 2 N-Acetyl-D-glucosamine (R00022, EC 3.2.1.52). Catalysed by beta-N-acetylhexosaminidase: nagZ (U0042_13925).
* alpha-D-Glucose 6-phosphate <=> beta-D-Fructose 6-phosphate (R02740, EC 5.3.1.9). Catalysed by glucose-6-phosphate isomerase: pgi (U0042_10875).
* alpha-D-Glucose 6-phosphate <=> D-Fructose 6-phosphate (R13199, EC 5.3.1.9). Catalysed by glucose-6-phosphate isomerase: pgi.
* D-Glucose 1-phosphate <=> ADP-glucose. ATP + D-Glucose 1-phosphate <=> Diphosphate + ADP-glucose (R00948, EC 2.7.7.27). Catalysed by glucose-1-phosphate adenylyltransferase: glgC (U0042_12620).
* D-Glucose 1-phosphate <=> CDP-glucose. CTP + D-Glucose 1-phosphate <=> Diphosphate + CDP-glucose (R00956, EC 2.7.7.33). Catalysed by glucose-1-phosphate cytidylyltransferase: rfbF (U0042_22880).
* D-Glucose 1-phosphate => dTDP-glucose. dTTP + D-Glucose 1-phosphate <=> Diphosphate + dTDP-glucose (R02328, EC 2.7.7.24). Catalysed by glucose-1-phosphate thymidylyltransferase: rfbA (U0042_02655), rfbA (U0042_09605), rfbA (U0042_22060), rfbA (U0042_22735).
* D-Fructose => D-Fructose 6-phosphate. ATP + D-Fructose <=> ADP + D-Fructose 6-phosphate (R00760, EC 2.7.1.4). Catalysed by fructokinase: U0042_20315.

Modules complete in this genome
* UDP-Glc biosynthesis, Glc => UDP-Glc (M00549)
* UDP-GlcNAc biosynthesis, prokaryotes, Fru-6P => UDP-GlcNAc (M00909)
* UDP-MurNAc biosynthesis, Fru-6P => UDP-MurNAc (M00995)
* UDP-MurNAc biosynthesis, anhMurNAc => UDP-MurNAc (M00996)
* GDP-Man biosynthesis, Fru-6P => GDP-Man (M01000)
